Lipid IV(A) biosynthesis in Pseudomonas mucidolens

Class: Glycolipid biosynthesis. Proteins placed by automatic annotation (unreviewed entries).

Sub-pathway: lipid IV(A) from (3R)-3-hydroxytetradecanoyl-[acyl-carrier-protein] and UDP-N-acetyl-alpha-D-glucosamine
Step 1 of 6: acyl-[acyl-carrier-protein]--UDP-N-acetylglucosamine O-acyltransferase (EC 2.3.1.129). Genes: lpxA (SAMN05216202_3414, A0A1H2NC90)
  a (3R)-hydroxyacyl-[ACP] + UDP-N-acetyl-alpha-D-glucosamine = a UDP-3-O-[(3R)-3-hydroxyacyl]-N-acetyl-alpha-D-glucosamine + holo-[ACP] [RHEA:67812]
Step 2 of 6: UDP-3-O-acyl-N-acetylglucosamine deacetylase (EC 3.5.1.108). Genes: lpxC (SAMN05216202_0210, A0A1H2LQL6)
  a UDP-3-O-[(3R)-3-hydroxyacyl]-N-acetyl-alpha-D-glucosamine + H2O = a UDP-3-O-[(3R)-3-hydroxyacyl]-alpha-D-glucosamine + acetate [RHEA:67816]
Step 4 of 6: UDP-2,3-diacylglucosamine diphosphatase (EC 3.6.1.54). Genes: lpxH (SAMN05216202_1465, A0A1H2MEV0)
  UDP-2-N,3-O-bis[(3R)-3-hydroxytetradecanoyl]-alpha-D-glucosamine + H2O = 2-N,3-O-bis[(3R)-3-hydroxytetradecanoyl]-alpha-D-glucosaminyl 1-phosphate + UMP + 2 H(+) [RHEA:25213]
Step 6 of 6: tetraacyldisaccharide 4'-kinase (EC 2.7.1.130). Genes: lpxK (SAMN05216202_3164, A0A1H2N7R8)
  a lipid A disaccharide + ATP = a lipid IVA + ADP + H(+) [RHEA:67840]
